Protein homeostasis > proteolysis > cysteine-type peptidase activities > C26-class gamma-glutamyl peptidase
Musa acuminata, MapMan bin assignment (PLAZA 5.0)

Identifier: 19.4.1.5
Parent bin: Protein homeostasis > proteolysis > cysteine-type peptidase activities

Genes assigned to this bin (5):
Ma04_g18160, Ma05_g25180, Ma06_g31460, Ma08_g20180, Ma09_g25890
